Reactions with no subsystem in Uncultured termite group 1 bacterium phylotype Rs-D17 (part 2 of 2)
Subsystem of Path2Models BMID000000140689, a genome-scale metabolic model of Uncultured termite group 1 bacterium phylotype Rs-D17. It holds 315 reactions and 145 genes.

165. RXN-13836
   a 7-hydroxy-long-chain acyl-[acp]: + a reduced flavodoxin + dioxygen ⇌ a 7,8-dihydroxy-long-chain acyl-[acp]: + an oxidized flavodoxin + H2O  (intracellular)

166. RXN-13835
   acyl-[acyl-carrier protein] + a reduced flavodoxin + dioxygen ⇌ a 7-hydroxy-long-chain acyl-[acp]: + an oxidized flavodoxin + H2O  (intracellular)

167. MNXR24365_i
   H2O + dATP + an oxidized flavodoxin ⇌ ATP + a reduced flavodoxin  (intracellular)

168. MNXR24363_i
   H2O + dCTP(3-) + an oxidized flavodoxin ⇌ a reduced flavodoxin + CTP(3-)  (intracellular)

169. MNXR24364_i
   H2O + an oxidized flavodoxin + dUTP(3-) ⇌ UTP (3-) + a reduced flavodoxin  (intracellular)

170. MNXR24366_i
   H2O + dGTP(3-) + an oxidized flavodoxin ⇌ a reduced flavodoxin + GTP  (intracellular)

171. MNXR14429_i, EC 3.1.3.2, 3.6.1.29, 3.6.1.5
   H(+) + 2 H(+) + UMP(2-) + 2 phosphate ⇌ UTP (3-) + 2 H2O  (intracellular)

172. MNXR9881_i, EC 3.6.1.5
   2 H2O + CTP(3-) ⇌ H(+) + 2 H(+) + CMP + 2 phosphate  (intracellular)

173. MNXR36837_i, EC 2.3.1.41
   CO(2) + a 3-oxoacyl-[acp] + holo-[acyl-carrier protein] ⇌ a 2,3,4-saturated fatty acyl-[acp] + a malonyl-[acp]  (intracellular)
   Genes: MetaCyc_GJAD_598_MONOMER or MetaCyc_GJAD_644_MONOMER or MetaCyc_GJAD_648_MONOMER

174. RXN3O-1803
   a palmitoyl-[acp] + a malonyl-[acp] ⇌ a 3-oxo-stearoyl-[acp] + CO(2) + holo-[acyl-carrier protein]  (intracellular)

175. MNXR37890_i, EC 3.1.2.14
   H(+) + cis-vaccenate + holo-[acyl-carrier protein] ⇌ a cis-vaccenoyl-[acp] + H2O  (intracellular)

176. MNXR23894_i
   H(+) + a cis-vaccen-2-enoyl-[acp] + NADPH ⇌ a cis-vaccenoyl-[acp] + NADP(+)  (intracellular)

177. MNXR64075_i, EC 1.1.1.100
   H(+) + a cis,cis-delta11,23-3-oxo-C42:2-[acp] + NADPH ⇌ a cis,cis-delta11,23-3-hydroxyC42:2-[acp] + NADP(+)  (intracellular)
   Genes: MetaCyc_GJAD_597_MONOMER or MetaCyc_GJAD_646_MONOMER

178. MNXR23874_i, EC 1.1.1.100
   H(+) + NADPH + a 3-oxo-dodecanoyl-[acp] ⇌ a (R)-3-hydroxydodecanoyl-[acp] + NADP(+)  (intracellular)
   Genes: MetaCyc_GJAD_597_MONOMER or MetaCyc_GJAD_646_MONOMER

179. MNXR23875_i, EC 4.2.1.59
   H2O + a trans dodec-2-enoyl-[acp] ⇌ a (R)-3-hydroxydodecanoyl-[acp]  (intracellular)

180. MNXR64058_i, EC 1.1.1.100
   H(+) + a cis,cis-delta5,17-3-oxo-C36:2-[acp] + NADPH ⇌ a cis,cis-delta5,17-3-hydroxyC36:2[acp] + NADP(+)  (intracellular)
   Genes: MetaCyc_GJAD_597_MONOMER or MetaCyc_GJAD_646_MONOMER

181. MNXR64025_i, EC 1.1.1.100
   H(+) + a cis,cis-delta17,35-3-oxo-C54:2-[acp] + NADPH ⇌ a cis,cis-delta17,35-3-hydroxyC54:2-[acp] + NADP(+)  (intracellular)
   Genes: MetaCyc_GJAD_597_MONOMER or MetaCyc_GJAD_646_MONOMER

182. MNXR23871_i, EC 1.1.1.100
   H(+) + NADPH + a 3-oxo-decanoyl-[acp] ⇌ NADP(+) + an (R)-3-hydroxydecanoyl-[acp]  (intracellular)
   Genes: MetaCyc_GJAD_597_MONOMER or MetaCyc_GJAD_646_MONOMER

183. MNXR20342_i, EC 4.2.1.59
   H2O + a trans-Δ2-decenoyl-[acp] ⇌ an (R)-3-hydroxydecanoyl-[acp]  (intracellular)
   Genes: MetaCyc_GJAD_653_MONOMER

184. MNXR64037_i, EC 1.1.1.100
   H(+) + a cis,cis-delta9,21-3-oxo-C40:2-[acp] + NADPH ⇌ a cis,cis-delta9,21-3-hydroxyC40:2-[acp] + NADP(+)  (intracellular)
   Genes: MetaCyc_GJAD_597_MONOMER or MetaCyc_GJAD_646_MONOMER

185. MNXR23868_i, EC 1.1.1.100
   H(+) + NADPH + a 3-oxo-octanoyl-[acp] ⇌ a (R)-3-hydroxyoctanoyl-[acp] + NADP(+)  (intracellular)
   Genes: MetaCyc_GJAD_597_MONOMER or MetaCyc_GJAD_646_MONOMER

186. MNXR20007_i, EC 4.2.1.59
   H2O + a trans oct-2-enoyl-[acp] ⇌ a (R)-3-hydroxyoctanoyl-[acp]  (intracellular)

187. MNXR64011_i, EC 1.1.1.100
   H(+) + a cis,cis-delta13,31-3-oxo-C50:2-[acp] + NADPH ⇌ a cis,cis-delta13,31-3-hydroxy C50:2-[acp] + NADP(+)  (intracellular)
   Genes: MetaCyc_GJAD_597_MONOMER or MetaCyc_GJAD_646_MONOMER

188. MNXR24130_i, EC 1.1.1.100
   H(+) + a 3-oxo-cis-Δ5-dodecenoyl-[acp] + NADPH ⇌ a 3R-hydroxy cis Δ5-dodecenoyl-[acp] + NADP(+)  (intracellular)
   Genes: MetaCyc_GJAD_597_MONOMER or MetaCyc_GJAD_646_MONOMER

189. MNXR24131_i, EC 4.2.1.59
   a trans-Δ3-cis-Δ5-dodecenoyl-[acp] + H2O ⇌ a 3R-hydroxy cis Δ5-dodecenoyl-[acp]  (intracellular)

190. MNXR23878_i, EC 1.1.1.100
   H(+) + NADPH + a 3-oxo-myristoyl-[acp] ⇌ NADP(+) + an (3R)-3-hydroxymyristoyl-[acp]  (intracellular)
   Genes: MetaCyc_GJAD_597_MONOMER or MetaCyc_GJAD_646_MONOMER

191. MNXR23879_i, EC 4.2.1.59
   H2O + a trans tetradec-2-enoyl-[acp] ⇌ an (3R)-3-hydroxymyristoyl-[acp]  (intracellular)

192. MNXR64052_i, EC 1.1.1.100
   H(+) + a cis-delta7-3-oxo-C26:1-[acp] + NADPH ⇌ a cis-delta7-3-hydroxyC26:1-[acp] + NADP(+)  (intracellular)
   Genes: MetaCyc_GJAD_597_MONOMER or MetaCyc_GJAD_646_MONOMER

193. MNXR64073_i, EC 1.1.1.100
   H(+) + a cis,cis-delta9,27-3-oxo-C46:2-[acp] + NADPH ⇌ a cis,cis-delta9,27-3-hydroxyC46:2-[acp] + NADP(+)  (intracellular)
   Genes: MetaCyc_GJAD_597_MONOMER or MetaCyc_GJAD_646_MONOMER

194. MNXR64065_i, EC 1.1.1.100
   H(+) + a cis,cis-delta15,27-3-oxo-C46:2-[acp] + NADPH ⇌ a cis,cis-delta15,27-3-hydroxyC46:2-[acp] + NADP(+)  (intracellular)
   Genes: MetaCyc_GJAD_597_MONOMER or MetaCyc_GJAD_646_MONOMER

195. MNXR64059_i, EC 1.1.1.100
   H(+) + a cis,cis-delta19,37-3-oxo-C56:2-[acp] + NADPH ⇌ a cis,cis-delta19,37-3-hydroxy-C56:2-[acp] + NADP(+)  (intracellular)
   Genes: MetaCyc_GJAD_597_MONOMER or MetaCyc_GJAD_646_MONOMER

196. MNXR64051_i, EC 1.1.1.100
   H(+) + a cis-delta15-3-oxo-C34:1-[acp] + NADPH ⇌ a cis-delta15-3-hydroxyC34:1-[acp] + NADP(+)  (intracellular)
   Genes: MetaCyc_GJAD_597_MONOMER or MetaCyc_GJAD_646_MONOMER

197. MNXR64039_i, EC 1.1.1.100
   H(+) + a cis-delta13-3-oxo-C32:1-[acp] + NADPH ⇌ a cis-delta13-3-hydroxyC32:1-[acp] + NADP(+)  (intracellular)
   Genes: MetaCyc_GJAD_597_MONOMER or MetaCyc_GJAD_646_MONOMER

198. MNXR23888_i, EC 1.1.1.100
   H(+) + a 3-oxo-petroslinoyl-[acp] + NADPH ⇌ a (R)-3-hydroxypetroselinoyl-[acp] + NADP(+)  (intracellular)
   Genes: MetaCyc_GJAD_597_MONOMER or MetaCyc_GJAD_646_MONOMER

199. MNXR21506_i, EC 1.1.1.100
   H(+) + a 3-oxo-glutaryl-[acp] methyl ester + NADPH ⇌ a 3R-hydroxyglutaryl-[acp] methyl ester + NADP(+)  (intracellular)
   Genes: MetaCyc_GJAD_597_MONOMER or MetaCyc_GJAD_646_MONOMER

200. MNXR21507_i, EC 4.2.1.59
   a 3R-hydroxyglutaryl-[acp] methyl ester ⇌ an enoylglutaryl-[acp] methyl ester + H2O  (intracellular)

201. MNXR64079_i, EC 1.1.1.100
   H(+) + a cis,cis-delta17,29-3-oxo-C48:2-[acp] + NADPH ⇌ a cis,cis-delta17,29-3-hydroxyC48:2-[acp] + NADP(+)  (intracellular)
   Genes: MetaCyc_GJAD_597_MONOMER or MetaCyc_GJAD_646_MONOMER

202. MNXR64035_i, EC 1.1.1.100
   H(+) + a cis-delta9-3-oxo-C28:1-[acp] + NADPH ⇌ a cis-delta9-3-hydroxyC28:1-[acp] + NADP(+)  (intracellular)
   Genes: MetaCyc_GJAD_597_MONOMER or MetaCyc_GJAD_646_MONOMER

203. MNXR64021_i, EC 1.1.1.100
   H(+) + a cis-delta11-3-oxo-C30:1-[acp] + NADPH ⇌ a cis-delta11-3-hydroxyC30:1-[acp] + NADP(+)  (intracellular)
   Genes: MetaCyc_GJAD_597_MONOMER or MetaCyc_GJAD_646_MONOMER

204. MNXR23882_i, EC 1.1.1.100
   H(+) + NADPH + a 3-oxo-palmitoyl-[acp] ⇌ an (R)-3-hydroxypalmitoyl-[acp] + NADP(+)  (intracellular)
   Genes: MetaCyc_GJAD_597_MONOMER or MetaCyc_GJAD_646_MONOMER

205. MNXR20008_i, EC 4.2.1.59
   H2O + a trans hexadecenoyl-[acp] ⇌ an (R)-3-hydroxypalmitoyl-[acp]  (intracellular)

206. MNXR64043_i, EC 1.1.1.100
   H(+) + a cis-delta21-3-oxo-C40:1-[acp] + NADPH ⇌ a cis-delta21-3-hydroxyC40:1-[acp] + NADP(+)  (intracellular)
   Genes: MetaCyc_GJAD_597_MONOMER or MetaCyc_GJAD_646_MONOMER

207. MNXR64012_i, EC 1.1.1.100
   H(+) + a cis-delta19-3-oxo-C38:1-[acp] + NADPH ⇌ a cis-delta19-3-hydroxyC38:1-[acp] + NADP(+)  (intracellular)
   Genes: MetaCyc_GJAD_597_MONOMER or MetaCyc_GJAD_646_MONOMER

208. MNXR64031_i, EC 1.1.1.100
   H(+) + a cis,cis-delta13,25-3-oxo-C44:2-[acp] + NADPH ⇌ a cis,cis-delta13,25-3-hydroxyC44:2-[acp] + NADP(+)  (intracellular)
   Genes: MetaCyc_GJAD_597_MONOMER or MetaCyc_GJAD_646_MONOMER

209. MNXR23892_i, EC 1.1.1.100
   H(+) + a 3-oxo-cis-vaccenoyl-[acp] + NADPH ⇌ a (R)-3-hydroxy-cis-vaccenoyl-[acp] + NADP(+)  (intracellular)
   Genes: MetaCyc_GJAD_597_MONOMER or MetaCyc_GJAD_646_MONOMER

210. MNXR23893_i, EC 4.2.1.59
   a (R)-3-hydroxy-cis-vaccenoyl-[acp] ⇌ a cis-vaccen-2-enoyl-[acp] + H2O  (intracellular)

211. MNXR20965_i, EC 1.1.1.100
   H(+) + a 3-oxo-cis-Δ7-tetradecenoyl-[acp] + NADPH ⇌ a 3R-hydroxy cis Δ7-tetradecenoyl-[acp] + NADP(+)  (intracellular)
   Genes: MetaCyc_GJAD_597_MONOMER or MetaCyc_GJAD_646_MONOMER

212. MNXR20966_i, EC 4.2.1.59
   a 3R-hydroxy cis Δ7-tetradecenoyl-[acp] ⇌ a trans-Δ3-cis-Δ7-tetradecenoyl-[acp] + H2O  (intracellular)

213. MNXR64091_i, EC 1.1.1.100
   H(+) + a cis,cis-delta19,31-3-oxo-C50:2-[acp] + NADPH ⇌ a cis,cis-delta19,31-3-hydroxyC50:2-[acp] + NADP(+)  (intracellular)
   Genes: MetaCyc_GJAD_597_MONOMER or MetaCyc_GJAD_646_MONOMER

214. MNXR64085_i, EC 1.1.1.100
   H(+) + a cis,cis-delta11,29-3-oxo-C48:2-[acp] + NADPH ⇌ a cis,cis-delta11,29-3-hydroxy C48:2-[acp] + NADP(+)  (intracellular)
   Genes: MetaCyc_GJAD_597_MONOMER or MetaCyc_GJAD_646_MONOMER

215. MNXR64074_i, EC 1.1.1.100
   H(+) + a cis,cis-delta21,39-3-oxo-C58:2-[acp] + NADPH ⇌ a cis,cis-delta21,39-3-hydroxyC58:2-[acp] + NADP(+)  (intracellular)
   Genes: MetaCyc_GJAD_597_MONOMER or MetaCyc_GJAD_646_MONOMER

216. MNXR64040_i, EC 1.1.1.100
   H(+) + a cis,cis-delta7,19-3-oxo-C38:2-[acp] + NADPH ⇌ a cis,cis-delta7,19-3-hydroxyC38:2-[acp] + NADP(+)  (intracellular)
   Genes: MetaCyc_GJAD_597_MONOMER or MetaCyc_GJAD_646_MONOMER

217. MNXR21510_i, EC 1.1.1.100
   H(+) + a 3-oxo-pimelyl-[acp] methyl ester + NADPH ⇌ a 3R-hydroxypimelyl-[acp] methyl ester + NADP(+)  (intracellular)
   Genes: MetaCyc_GJAD_597_MONOMER or MetaCyc_GJAD_646_MONOMER

218. MNXR21511_i, EC 4.2.1.59
   a 3R-hydroxypimelyl-[acp] methyl ester ⇌ an enoylpimelyl-[acp] methyl ester + H2O  (intracellular)

219. MNXR19616_i, EC 1.1.1.100
   H(+) + NADPH + a 3-oxoacyl-[acp] ⇌ NADP(+) + a (3R)-3-hydroxyacyl-[acyl-carrier protein]  (intracellular)
   Genes: MetaCyc_GJAD_597_MONOMER or MetaCyc_GJAD_646_MONOMER

220. MNXR19611_i, EC 4.2.1.59
   H2O + a trans-2-enoyl-[acyl-carrier protein] ⇌ a (3R)-3-hydroxyacyl-[acyl-carrier protein]  (intracellular)

221. MNXR37931_i
   a cis-Δ3-decenoyl-[acp] + a malonyl-[acp] ⇌ a 3-oxo-cis-Δ5-dodecenoyl-[acp] + CO(2) + holo-[acyl-carrier protein]  (intracellular)

222. MNXR38007_i, EC 2.3.1.51
   1-palmitoyl-sn-glycerol 3-phosphate + a palmitoyl-[acp] ⇌ dipalmitoyl phosphatidate + holo-[acyl-carrier protein]  (intracellular)

223. MNXR47463_i, EC 2.3.1.41
   CO(2) + an acetoacetyl-[acp] + holo-[acyl-carrier protein] ⇌ acetyl-[acyl-carrier protein] + a malonyl-[acp]  (intracellular)
   Genes: MetaCyc_GJAD_598_MONOMER or MetaCyc_GJAD_644_MONOMER or MetaCyc_GJAD_648_MONOMER

224. MNXR24531_i, EC 2.3.1.41
   CoA + CO(2) + a 3-oxo-behenoyl-[acp] ⇌ icosanoyl-CoA(4-) + a malonyl-[acp]  (intracellular)
   Genes: MetaCyc_GJAD_648_MONOMER

225. MNXR62017_i, EC 2.3.1.39
   H(+) + holo-[acyl-carrier protein] + malonyl-CoA ⇌ CoA + a malonyl-[acp]  (intracellular)
   Genes: MetaCyc_GJAD_647_MONOMER

226. MNXR20389_i, EC 1.4.4.2
   glycine + a [glycine-cleavage complex H protein] N6-lipoyl-L-lysine ⇌ a [glycine-cleavage complex H protein] N6-aminomethyldihydrolipoyl-L-lysine + CO(2)  (intracellular)
   Genes: MetaCyc_GJAD_763_MONOMER or MetaCyc_GJAD_764_MONOMER

227. MNXR20390_i, EC 2.1.2.10
   a [glycine-cleavage complex H protein] N6-aminomethyldihydrolipoyl-L-lysine + (6S)-5,6,7,8-tetrahydrofolate ⇌ a [glycine-cleavage complex H protein] N6-dihydrolipoyl-L-lysine + NH4(+) + (6R)-5,10-methylenetetrahydrofolate  (intracellular)
   Genes: MetaCyc_GJAD_444_MONOMER

228. MNXR23378_i, EC 1.8.1.4
   H(+) + NADH(2-) + a [glycine-cleavage complex H protein] N6-lipoyl-L-lysine ⇌ a [glycine-cleavage complex H protein] N6-dihydrolipoyl-L-lysine + NAD(+)  (intracellular)

229. MNXR24226_i
   H(+) + NH4(+) ⇌ NH4(+)  (intracellular)

230. MNXR62931_i, EC 1.4.3.19
   H(+) + 2-iminoacetate + H2O ⇌ NH4(+) + glyoxylate  (intracellular)

231. RXN-13990
   L-4-hydroxy-2-keto-glutarate: C5H4O6 ⇌ glyoxylate + pyruvate  (intracellular)

232. MNXR61613_i, EC 2.7.3.9
   pyruvate + 3'-phospho-L-histidine ⇌ a [protein]-L-histidine + phosphoenolpyruvate  (intracellular)
   Genes: MetaCyc_GJAD_468_MONOMER

233. MNXR24109_i, EC 3.5.4.-
   H2O + [tRNAArg2]-adenosine34 ⇌ NH4(+) + [tRNAArg2]-inosine34  (intracellular)
   Genes: MetaCyc_GJAD_629_MONOMER

234. R07465
   2-iminoacetate + C15815 + L-tyrosine zwitterion ⇌ 4-methyl-5-(2-phosphonatooxyethyl)thiazole(2-)  (intracellular)
   Genes: TGRD_375

235. R07464
   4-methyl-5-(2-phosphonatooxyethyl)thiazole(2-) ⇌ C15815 + 1-deoxy-D-xylulose 5-phosphate(2-) + L-tyrosine zwitterion  (intracellular)
   Genes: TGRD_375 or TGRD_374

236. MNXR62621_i
   H(+) + Fe(2+) + hydrogen peroxide ⇌ Fe(3+) + H2O + hydroxyl  (intracellular)

237. MNXR62372_i
   H(+) + 8-oxo-dGTP ⇌ dGTP(3-) + hydroxyl  (intracellular)

238. MNXR62371_i
   H(+) + 8-oxo-GTP ⇌ GTP + hydroxyl  (intracellular)

239. MNXR22215_i
   2 Fe(2+) + 2 dioxygen ⇌ 2 Fe(3+) + 2 superoxide  (intracellular)

240. rubredoxin:superoxide oxidoreductase, EC 1.15.1.2
   2 H(+) + superoxide + a reduced rubredoxin ⇌ hydrogen peroxide + an oxidized rubredoxin  (intracellular)
   Genes: MetaCyc_GJAD_295_MONOMER

241. MNXR24255_i
   beta-D-ribose ⇌ aldehydo-D-ribose  (intracellular)

242. MNXR6175_i, EC 3.2.2.3
   H2O + uridine ⇌ uracil + aldehydo-D-ribose  (intracellular)

243. MNXR5507_i, EC 3.2.2.-
   H2O + cytidine ⇌ aldehydo-D-ribose + cytosine  (intracellular)

244. MNXR24137_i, EC 3.2.2.27
   uracil + an AP(apurinic or apyrimidinic) site created by glycosylic bond cleavage ⇌ a DNA with uracil  (intracellular)
   Genes: MetaCyc_GJAD_590_MONOMER

245. MNXR37391_i, EC 2.7.8.13
   ditrans,octacis-undecaprenyl phosphate + UDP-N-acetylmuramoyl-L-alanyl-γ-D-glutamyl-L-lysyl-D-alanine ⇌ N-acetylmuramoyl-L-alanyl-γ-D-glutamyl-L-lysyl- D-alanyl-diphosphoundecaprenol + UMP(2-)  (intracellular)
   Genes: MetaCyc_GJAD_196_MONOMER

246. MNXR36198_i, EC 2.7.8.13
   UDP-N-acetylmuramoyl-L-alanyl-gamma-D-glutamyl-L-lysyl-D-alanyl-D-alanine(3-) + ditrans,octacis-undecaprenyl phosphate ⇌ undecaprenyldiphosphonato-N-acetylmuramoyl-L-alanyl-D-gamma-glutamyl-L-lysyl-D-alanyl-D-alanine + UMP(2-)  (intracellular)
   Genes: MetaCyc_GJAD_196_MONOMER

247. MNXR62269_i, EC 2.7.8.-
   UDP-N-acetylmuramoyl-L-alanyl-D-glutamyl-6-carboxy-L-lysyl-D-alanyl-D-alanine + trans,octacis-decaprenyl phosphate ⇌ N-acetylmuramoyl-pentapeptide-diphospho-decaprenol + UMP(2-)  (intracellular)
   Genes: MetaCyc_GJAD_196_MONOMER

248. MNXR62270_i, EC 2.4.1.227
   H(+) + N-acetylglucosamine--N-acetylmuramyl-(pentapeptide) pyrophosphoryl-decaprenol + UDP ⇌ N-acetylmuramoyl-pentapeptide-diphospho-decaprenol + UDP-N-acetyl-alpha-D-glucosamine(2-)  (intracellular)

249. RXN-14025
   UMP(2-) + H2O ⇌ uridine + phosphate  (intracellular)
   Genes: MetaCyc_GJAD_411_MONOMER

250. MNXR26369_i, EC 6.3.2.10
   H(+) + UDP-N-acetylmuramoyl-L-alanyl-gamma-D-glutamyl-L-lysyl-D-alanyl-D-alanine(3-) + ADP + phosphate ⇌ ATP + D-alanyl-D-alanine + UDP-N-acetylmuramoyl-L-alanyl-D-gamma-glutamyl-L-lysine(3-)  (intracellular)
   Genes: MetaCyc_GJAD_195_MONOMER

251. MNXR62919_i, EC 3.1.3.27
   H2O + phosphatidylglycerophosphate (1-octadecenoyl(9Z), 2-palmitoyl) ⇌ phosphate + 1-18:1-2-16:0-phosphatidylglycerol  (intracellular)
   Genes: MetaCyc_GJAD_187_MONOMER

252. MNXR61744_i, EC 3.4.11.18
   H2O + a protein with N-terminal methionine ⇌ L-methionine zwitterion + a peptide  (intracellular)
   Genes: MetaCyc_GJAD_114_MONOMER

253. MNXR2930_i, EC 2.1.1.10
   H(+) + 2 L-methionine zwitterion ⇌ S-methyl-L-methionine zwitterion + homocysteine zwitterion  (intracellular)
   Genes: MetaCyc_GJAD_626_MONOMER

254. MNXR61739_i, EC 3.4.11.1, 3.4.11.14, 3.4.11.16, 3.4.11.9, 3.4.16.5, 3.4.17.1, 3.4.17.18, 3.4.17.19
   H2O + a peptide ⇌ an L-amino acid + a peptide  (intracellular)
   Genes: MetaCyc_GJAD_205_MONOMER

255. MNXR61786_i, EC 3.4.21.89
   H2O + a peptide with a leader sequence ⇌ a leader sequence + a peptide  (intracellular)
   Genes: MetaCyc_GJAD_470_MONOMER

256. MNXR61809_i, EC 3.4.24.57
   H2O + a O-sialoglycoprotein ⇌ a peptide  (intracellular)
   Genes: MetaCyc_GJAD_331_MONOMER

257. MNXR61742_i, EC 3.4.11.15, 3.4.11.20, 3.4.11.21, 3.4.11.3, 3.4.11.6, 3.4.18.1, 3.4.21.-, 3.4.21.1, 3.4.21.10, 3.4.21.100, 3.4.21.102, 3.4.21.103, 3.4.21.106, 3.4.21.107, 3.4.21.108, 3.4.21.109, 3.4.21.112, 3.4.21.117, 3.4.21.118, 3.4.21.12, 3.4.21.19, 3.4.21.2, 3.4.21.20, 3.4.21.25, 3.4.21.26, 3.4.21.3, 3.4.21.34, 3.4.21.35, 3.4.21.36, 3.4.21.37, 3.4.21.39, 3.4.21.4, 3.4.21.48, 3.4.21.49, 3.4.21.50, 3.4.21.53, 3.4.21.57, 3.4.21.59, 3.4.21.61, 3.4.21.62, 3.4.21.63, 3.4.21.64, 3.4.21.65, 3.4.21.66, 3.4.21.67, 3.4.21.70, 3.4.21.71, 3.4.21.76, 3.4.21.78, 3.4.21.79, 3.4.21.80, 3.4.21.81, 3.4.21.82, 3.4.21.90, 3.4.21.91, 3.4.21.92, 3.4.21.93, 3.4.21.94, 3.4.21.96, 3.4.21.97, 3.4.21.99, 3.4.22.1, 3.4.22.10, 3.4.22.15, 3.4.22.16, 3.4.22.2, 3.4.22.25, 3.4.22.27, 3.4.22.3, 3.4.22.30, 3.4.22.31, 3.4.22.32, 3.4.22.33, 3.4.22.34, 3.4.22.35, 3.4.22.37, 3.4.22.38, 3.4.22.39, 3.4.22.41, 3.4.22.42, 3.4.22.43, 3.4.22.44, 3.4.22.46, 3.4.22.47, 3.4.22.48, 3.4.22.50, 3.4.22.51, 3.4.22.52, 3.4.22.6, 3.4.22.67, 3.4.22.7, 3.4.22.8, 3.4.23.1, 3.4.23.12, 3.4.23.16, 3.4.23.18, 3.4.23.19, 3.4.23.2, 3.4.23.20, 3.4.23.21, 3.4.23.22, 3.4.23.23, 3.4.23.24, 3.4.23.25, 3.4.23.26, 3.4.23.28, 3.4.23.29, 3.4.23.3, 3.4.23.30, 3.4.23.31, 3.4.23.32, 3.4.23.34, 3.4.23.40, 3.4.23.41, 3.4.23.42, 3.4.23.44, 3.4.23.47, 3.4.23.49, 3.4.23.5, 3.4.24.1, 3.4.24.11, 3.4.24.12, 3.4.24.15, 3.4.24.17, 3.4.24.18, 3.4.24.20, 3.4.24.21, 3.4.24.22, 3.4.24.23, 3.4.24.24, 3.4.24.25, 3.4.24.26, 3.4.24.27, 3.4.24.28, 3.4.24.29, 3.4.24.30, 3.4.24.31, 3.4.24.33, 3.4.24.34, 3.4.24.35, 3.4.24.36, 3.4.24.37, 3.4.24.38, 3.4.24.39, 3.4.24.40, 3.4.24.41, 3.4.24.42, 3.4.24.43, 3.4.24.44, 3.4.24.45, 3.4.24.46, 3.4.24.47, 3.4.24.48, 3.4.24.49, 3.4.24.50, 3.4.24.51, 3.4.24.52, 3.4.24.53, 3.4.24.54, 3.4.24.6, 3.4.24.60, 3.4.24.61, 3.4.24.62, 3.4.24.63, 3.4.24.65, 3.4.24.66, 3.4.24.67, 3.4.24.69, 3.4.24.72, 3.4.24.73, 3.4.24.74, 3.4.24.78, 3.4.24.81, 3.4.24.83, 3.4.24.85, 3.4.25.1, 5.3.4.1
   protein polypeptide chain ⇌ a peptide  (intracellular)
   Genes: MetaCyc_GJAD_279_MONOMER

258. MNXR61806_i, EC 3.4.24.32, 3.5.1.28
   H2O + peptidoglycan ⇌ N-acetylmuramate + a peptide  (intracellular)
   Genes: MetaCyc_GJAD_726_MONOMER

259. MNXR24324_i, EC 3.1.13.1
   AMP + RNase II substrate with no poly-A tail ⇌ RNase II poly-A substrate mRNA  (intracellular)
   Genes: MetaCyc_GJAD_577_MONOMER

260. MNXR61965_i, EC 5.3.1.12
   keto-D-fructuronate ⇌ D-glucuronate  (intracellular)
   Genes: MetaCyc_GJAD_72_MONOMER

261. MNXR61891_i, EC 3.2.1.31
   acceptor beta-D-glucuronoside + H2O ⇌ a primary alcohol + D-glucuronate  (intracellular)

262. MNXR2850_i, EC 5.3.1.12
   D-galacturonate ⇌ D-tagaturonate  (intracellular)
   Genes: MetaCyc_GJAD_72_MONOMER

263. MNXR62026_i, EC 2.1.2.9
   (6S)-5,6,7,8-tetrahydrofolate + N-formylmethionyl-tRNA(fMet) ⇌ 10-formyltetrahydrofolate(2-) + L-methionyl-tRNA(fMet)  (intracellular)
   Genes: MetaCyc_GJAD_11_MONOMER

264. Formyl-L-methionyl peptide amidohydrolase, EC 3.5.1.88
   H2O + formyl-L-methionyl peptide ⇌ H(+) + formate + methionyl peptide  (intracellular)
   Genes: MetaCyc_GJAD_10_MONOMER

265. glycinamide ribonucleotide transformylase, EC 2.1.2.-
   H(+) + N(2)-formyl-N(1)-(5-phospho-D-ribosyl)glycinamide(2-) + ADP + phosphate ⇌ ATP + formate + N(1)-(5-phospho-D-ribosyl)glycinamide(1-)  (intracellular)
   Genes: MetaCyc_GJAD_785_MONOMER

266. GTP 7,8-8,9-dihydrolase, EC 3.5.4.16
   H2O + GTP ⇌ H(+) + formate + 7,8-dihydroneopterin 3'-triphosphate(4-)  (intracellular)
   Genes: MetaCyc_GJAD_224_MONOMER

267. MNXR61838_i, EC 5.99.1.3
   ATP + double-stranded DNA ⇌ a negatively supercoiled DNA + ADP + phosphate  (intracellular)
   Genes: MetaCyc_GJAD_5_MONOMER or MetaCyc_GJAD_6_MONOMER

268. MNXR20040_i, EC 5.99.1.2
   a negatively supercoiled DNA ⇌ a relaxed DNA  (intracellular)
   Genes: MetaCyc_GJAD_719_MONOMER

269. MNXR19655_i, EC 3.1.22.4
   DNA combined with exogenous DNA to form a recombinational junction ⇌ resolution of recombinational junction formation of two intact strands  (intracellular)
   Genes: MetaCyc_GJAD_490_MONOMER or MetaCyc_GJAD_556_MONOMER

270. MNXR61623_i, EC 2.8.3.9
   acetoacetate + butanoyl-CoA ⇌ butyrate + acetoacetyl-CoA  (intracellular)

271. MNXR62102_i, EC 2.5.1.17
   ATP + cob(I)yrinate a,c-diamide ⇌ adenosylcob(III)yrinate a,c-diamide + triphosphate(4-)  (intracellular)
   Genes: MetaCyc_GJAD_473_MONOMER

272. MNXR21745_i, EC 5.4.99.24
   a 23S rRNA pseudouridine955/2504/2580 ⇌ a 23S rRNA uridine955/2504/2580  (intracellular)
   Genes: MetaCyc_GJAD_451_MONOMER

273. MNXR62348_i, EC 3.4.16.4
   a peptidoglycan dimer (meso-diaminopimelate containing) + 2 H2O ⇌ a peptidoglycan with D,D cross-links (meso-diaminopimelate containing) + 2 D-alanine zwitterion + Undecaprenyl diphosphate  (intracellular)
   Genes: MetaCyc_GJAD_193_MONOMER

274. MNXR21182_i
   4 H2O + 2 a peptidoglycan dimer (mycobacteria) ⇌ H(+) + a peptidoglycan with D,D cross-links (mycobacteria) + 4 D-alanine zwitterion + ω, mono-trans,octa-cis-decaprenyl diphosphate  (intracellular)
   Genes: MetaCyc_GJAD_576_MONOMER

275. MNXR21372_i, EC 2.4.1.-
   H(+) + ω, mono-trans,octa-cis-decaprenyl diphosphate + a peptidoglycan dimer (mycobacteria) ⇌ 2 N-acetylglucosamine--N-acetylmuramyl-(pentapeptide) pyrophosphoryl-decaprenol  (intracellular)
   Genes: MetaCyc_GJAD_193_MONOMER

276. MNXR21181_i
   4 H2O + 2 a peptidoglycan dimer (mycobacteria) ⇌ H(+) + a peptidoglycan with L,D cross-links (mycobacteria) + 4 D-alanine zwitterion + ω, mono-trans,octa-cis-decaprenyl diphosphate  (intracellular)

277. MNXR62357_i, EC 2.4.1.129
   H(+) + a peptidoglycan dimer (E. faeciums) + Undecaprenyl diphosphate ⇌ 2 N-acetylmuramoyl-L-alanyl-D-isoglutaminyl-N-(β-D-asparaginyl)-L-lysyl-D-alanyl-D-alanine-diphosphoundecaprenyl-N-acetylglucosamine  (intracellular)
   Genes: MetaCyc_GJAD_193_MONOMER

278. MNXR62355_i, EC 2.4.1.129
   H(+) + a peptidoglycan dimer (tetrapeptide) + Undecaprenyl diphosphate ⇌ 2 N-acetylmuramoyl-L-alanyl-D-isoglutaminyl-N-(β-D-asparaginyl)-L-lysyl-D-alanine-diphosphoundecaprenyl-N-acetylglucosamine  (intracellular)
   Genes: MetaCyc_GJAD_193_MONOMER

279. MNXR63920_i, EC 2.4.1.129
   H(+) + a peptidoglycan dimer (meso-diaminopimelate containing) + Undecaprenyl diphosphate ⇌ 2 N-acetylmuramoyl-L-alanyl-D-glutamyl-meso-2,6-diaminopimelyl-D-alanyl-D-alanine-diphosphoundecaprenyl-N-acetylglucosamine  (intracellular)
   Genes: MetaCyc_GJAD_193_MONOMER

280. MNXR62347_i, EC 2.4.1.129
   H(+) + a peptidoglycan dimer (S. aureus) + Undecaprenyl diphosphate ⇌ 2 undecaprenyldiphospho-N-acetyl-(N-acetylglucosaminyl)muramoyl-L-alanyl-D-isoglutaminyl-(glycyl)5-L-lysyl-D-alanyl-D-alanine  (intracellular)
   Genes: MetaCyc_GJAD_193_MONOMER

281. MNXR61525_i, EC 2.4.1.129
   undecaprenyldiphosphonato-N-acetyl-(N-acetylglucosaminyl)muramoyl-L-alanyl-gamma-D-glutamyl-L-lysyl-D-alanyl-D-alanine + peptidoglycan ⇌ peptidoglycan + Undecaprenyl diphosphate  (intracellular)
   Genes: MetaCyc_GJAD_193_MONOMER

282. RXN-14026
   CMP + H2O ⇌ cytidine + phosphate  (intracellular)
   Genes: MetaCyc_GJAD_411_MONOMER

283. MNXR20037_i, EC 5.3.3.14
   a cis-Δ3-decenoyl-[acp] ⇌ a trans-Δ2-decenoyl-[acp]  (intracellular)

284. MNXR2316_i, EC 6.3.3.2
   (6R)-5,10-methenyltetrahydrofolate + ADP + phosphate ⇌ (6S)-5-formyltetrahydrofolate(2-) + ATP  (intracellular)
   Genes: MetaCyc_GJAD_347_MONOMER

285. MNXR21687_i, EC 2.4.2.1
   5'-deoxy-5'-fluoroadenosine + phosphate ⇌ 5-fluoro-5-deoxy-D-ribose-1-phosphate + adenine  (intracellular)
   Genes: MetaCyc_GJAD_342_MONOMER

286. MNXR21688_i, EC 5.3.1.-
   5-fluoro-5-deoxy-D-ribose-1-phosphate ⇌ 5-fluoro-5-deoxy-d-ribulose-1-phosphate  (intracellular)

287. MNXR21689_i
   fluoroacetaldehyde + glycerone phosphate ⇌ 5-fluoro-5-deoxy-d-ribulose-1-phosphate  (intracellular)

288. MNXR21667_i, EC 2.4.2.1
   5'-chloro-5'-deoxyadenosine + phosphate ⇌ 5-chloro-5-deoxyribose 1-phosphate + adenine  (intracellular)
   Genes: MetaCyc_GJAD_342_MONOMER

289. MNXR37677_i, EC 2.4.2.1
   purine ribonucleoside + arsenate(2-) ⇌ ribose-1-arsenate + purine nucleobase  (intracellular)
   Genes: MetaCyc_GJAD_342_MONOMER

290. RXN-14029
   a purine 2'-deoxyribonucleoside: + phosphate ⇌ purine nucleobase + 2-deoxy-alpha-D-ribose 1-phosphate(2-)  (intracellular)
   Genes: MetaCyc_GJAD_342_MONOMER

291. MNXR37237_i, EC 2.4.2.1
   purine ribonucleoside + phosphate ⇌ alpha-D-ribose 1-phosphate(2-) + purine nucleobase  (intracellular)
   Genes: MetaCyc_GJAD_342_MONOMER

292. MNXR63873_i, EC 2.7.7.-
   single-stranded DNA ⇌ a short RNA Segment  (intracellular)
   Genes: MetaCyc_GJAD_264_MONOMER

293. MNXR48354_i, EC 5.4.99.12
   a tRNA pseudouridine38-40 ⇌ a tRNA uridine38-40  (intracellular)
   Genes: MetaCyc_GJAD_259_MONOMER

294. MNXR21150_i
   CoA + VC0771-MONOMER ⇌ CPLX-7944 + adenosine 3',5'-bisphosphate  (intracellular)
   Genes: MetaCyc_GJAD_230_MONOMER

295. MNXR20334_i
   CoA + an apo aryl-carrier protein + APO-ENTB ⇌ ENTB-CPLX + a holo aryl-carrier protein + adenosine 3',5'-bisphosphate  (intracellular)
   Genes: MetaCyc_GJAD_230_MONOMER

296. MNXR62606_i, EC 3.1.1.29
   H2O + Asn-tRNA(Asn) ⇌ 2 H(+) + L-asparagine zwitterion + tRNA(Asn)  (intracellular)
   Genes: MetaCyc_GJAD_754_MONOMER

297. MNXR61873_i, EC 3.1.1.29
   H2O + N-substituted aminoacyl-tRNA ⇌ an N-substituted amino acid + polynucleotide  (intracellular)
   Genes: MetaCyc_GJAD_754_MONOMER

298. MNXR63853_i
   polynucleotide ⇌ tRNA containing 5,6-dihydrouridine  (intracellular)
   Genes: MetaCyc_GJAD_332_MONOMER

299. MNXR22261_i, EC 1.4.3.19
   H(+) + 2-iminoacetate + hydrogen peroxide ⇌ glycine + dioxygen  (intracellular)

300. MNXR63891_i, EC 4.1.2.5
   2-amino-3-hydroxybutanoic acid ⇌ glycine + acetaldehyde  (intracellular)
   Genes: MetaCyc_GJAD_714_MONOMER

301. fluoroacetaldehyde:L-threonine aldehydetransferase, EC 2.2.1.8
   4-fluoro-L-threonine zwitterion + acetaldehyde ⇌ L-threonine zwitterion + fluoroacetaldehyde  (intracellular)

302. MNXR64180_i, EC 1.1.5.8
   a quinone + shikimate ⇌ a quinol + 3-Dehydroshikimate  (intracellular)
   Genes: MetaCyc_GJAD_741_MONOMER

303. MNXR21669_i, EC 4.2.1.-
   H2O + 5-chloro-4-hydroxy-2-oxopentanoate ⇌ 5-chloro-5-deoxy-D-ribonate  (intracellular)
   Genes: MetaCyc_GJAD_732_MONOMER

304. MNXR24228_i, EC 3.5.1.28
   GlcNAc-1,6-anhMurNAc-L-Ala-γ-D-Glu-DAP-D-Ala + H2O ⇌ N-acetyl-β-D-glucosamine(anhydrous)-N-acetylmuramate + L-alanyl-gamma-D-glutamyl-meso-diaminopimelate-D-alanine  (intracellular)
   Genes: MetaCyc_GJAD_726_MONOMER

305. MNXR20028_i, EC 4.2.99.18
   a 3'-terminal unsaturated sugar + a 5'-phosphopolynucleotide ⇌ a DNA containing abasic site  (intracellular)
   Genes: MetaCyc_GJAD_711_MONOMER

306. MNXR24194_i, EC 5.99.1.-
   a DNA segment ⇌ a DNA segment in reverse orientation  (intracellular)
   Genes: MetaCyc_GJAD_666_MONOMER

307. MNXR9190_i, EC 5.4.99.25
   a tRNA pseudouridine55 ⇌ a tRNA uridine55  (intracellular)
   Genes: MetaCyc_GJAD_658_MONOMER

308. MNXR63871_i
   ADP + single-stranded DNA + phosphate ⇌ a supercoiled duplex DNA + ATP  (intracellular)
   Genes: MetaCyc_GJAD_391_MONOMER or MetaCyc_GJAD_651_MONOMER

309. MNXR63856_i
   sn-glycerol 1-phosphate(2-) + a diacylglycerol prolipoprotein ⇌ a prolipoprotein + sn-glycerol 3-phosphate(2-)  (intracellular)
   Genes: MetaCyc_GJAD_659_MONOMER

310. MNXR61799_i, EC 3.4.23.36
   a prolipoprotein + H2O ⇌ a cleaved lipoprotein signal peptide + lipoprotein  (intracellular)
   Genes: MetaCyc_GJAD_660_MONOMER

311. BIOMASS_REACTION
   glycine + L-tyrosine zwitterion + L-aspartate(1-) + L-lysinium(1+) + L-threonine zwitterion + L-isoleucine zwitterion + L-leucine zwitterion + L-valine zwitterion + L-argininium(1+) + L-asparagine zwitterion + glutamate(1-) + L-glutamine zwitterion + L-proline + L-histidine zwitterion + L-alanine zwitterion + L-serine + L-cysteine zwitterion + L-methionine zwitterion + L-phenylalanine + L-tryptophan zwitterion + AMP + GMP(3-) + CMP + UMP(2-) + dAMP + dGMP(2-) + dCMP(2-) + dTMP + glycogen + ATP → ADP + phosphate + biomass  (biomass)

312. MNXR63987_i, EC 1.17.4.-
   H2O + dADP + an oxidized NrdH glutaredoxin-like protein ⇌ ADP + a reduced NrdH glutaredoxin-like protein  (intracellular)

313. MNXR62119_i, EC 1.17.4.-
   CDP + an oxidized NrdH glutaredoxin-like protein ⇌ H2O + dCDP + a reduced NrdH glutaredoxin-like protein  (intracellular)

314. MNXR63986_i, EC 1.17.4.-
   UDP + a reduced NrdH glutaredoxin-like protein ⇌ H2O + dUDP + an oxidized NrdH glutaredoxin-like protein  (intracellular)

315. MNXR63988_i, EC 1.17.4.-
   H2O + dGDP + an oxidized NrdH glutaredoxin-like protein ⇌ GDP(2-) + a reduced NrdH glutaredoxin-like protein  (intracellular)